A KEGG organism pathway
Organism: Fibrobacter succinogenes (Prokaryotes > Bacteria > Fibrobacterota > Fibrobacter)
Projected from a reference pathway through KEGG orthologs, so not all of it need apply to this organism.
Only part of this genome's gene assignments is listed here.

Reactions:
  Glutathione => Glutathione disulfide. Hydrogen peroxide + 2 Glutathione <=> Glutathione disulfide + 2 H2O (R00274, EC 1.11.1.9). Catalysed by glutathione peroxidase: FSU_1370.
  Cys-Gly => Glycine + L-Cysteine. Cys-Gly + H2O <=> L-Cysteine + Glycine (R00899, EC 3.4.11.1). Catalysed by leucyl aminopeptidase: FSU_0248.
  RX + Glutathione => R-S-Glutathione. RX + Glutathione <=> Halide + R-S-Glutathione (R03522, EC 2.5.1.18). Catalysed by glutathione S-transferase: FSU_0875.
  R-S-Cysteinylglycine => S-Substituted L-cysteine + Glycine. R-S-Cysteinylglycine + H2O <=> S-Substituted L-cysteine + Glycine (R04951, EC 3.4.11.1). Catalysed by leucyl aminopeptidase: FSU_0248.
  NADP+ => NADPH. Isocitrate + NADP+ <=> 2-Oxoglutarate + CO2 + NADPH + H+ (R00267, EC 1.1.1.42). Catalysed by isocitrate dehydrogenase: icd (FSU_1111).
  Putrescine => Spermidine. S-Adenosylmethioninamine + Putrescine <=> 5'-Methylthioadenosine + Spermidine (R01920, EC 2.5.1.16). Catalysed by spermidine synthase: FSU_1626.
  Cadaverine => Aminopropylcadaverine. S-Adenosylmethioninamine + Cadaverine <=> 5'-Methylthioadenosine + Aminopropylcadaverine (R08359, EC 2.5.1.16). Catalysed by spermidine synthase: FSU_1626.

Name of this pathway: Glutathione metabolism - Fibrobacter succinogenes
KEGG pathway fsc00480
Class: Metabolism > Metabolism of other amino acids
